Pathway: Ribosome biogenesis in eukaryotes - Trachymyrmex septentrionalis
KEGG pathway tsep03008
Organism: Trachymyrmex septentrionalis (Eukaryotes > Animals > Insects > Hymenoptera)
The steps and any description are KEGG's general ones. This genome's genes are matched to them by orthology.
Only part of this genome's gene assignments is listed here.
Class: Genetic Information Processing > Translation

[Genes]
- Pop1 (108754639): ribonuclease P/MRP protein subunit POP1 [K01164; EC 3.1.26.5]
- CkIIbeta (108747856): casein kinase II subunit beta [K03115]
- eIF6 (108751939): translation initiation factor 6 [K03264]
- Pop5 (108750620): ribonuclease P/MRP protein subunit POP5 [K03537; EC 3.1.26.5]
- Pop4 (108750505): ribonuclease P protein subunit POP4 [K03538; EC 3.1.26.5]
- drosha (108750925): ribonuclease III [K03685; EC 3.1.26.3]
- Non1 (108749648): nucleolar GTP-binding protein [K06943]
- RIOK1 (108752764): RIO kinase 1 [K07178; EC 2.7.11.1]
- RIOK2 (108746793): RIO kinase 2 [K07179; EC 2.7.11.1]
- Nmd3 (108748371): 60S ribosomal export protein NMD3 [K07562]
- 108749126: GTP-binding nuclear protein Ran [K07936]
- Ran (108755044): GTP-binding nuclear protein Ran [K07936]
- NHP2 (108748302): H/ACA ribonucleoprotein complex subunit 2 [K11129]
- Nop60B (108746216): H/ACA ribonucleoprotein complex subunit 4 [K11131; EC 5.4.99.-]
- 108745358: RNA-binding protein NOB1 [K11883]
- pcm (108750084): 5'-3' exoribonuclease 1 [K12618; EC 3.1.13.-]
- Rat1 (108750114): 5'-3' exoribonuclease 2 [K12619; EC 3.1.13.-]
- hoip (108755422): U4/U6 small nuclear ribonucleoprotein SNU13 [K12845]
- Nxt1 (108745935): NTF2-related export protein 1/2 [K14285]
- emb (108752570): exportin-1 [K14290]
- Rpp25 (108750569): ribonucleases P/MRP protein subunit RPP25 [K14525; EC 3.1.26.5]
- Rpp20 (108756404): ribonuclease P/MRP protein subunit RPP20 [K14527; EC 3.1.26.5]
- 108750856: ribonucleases P/MRP protein subunit RPP40 [K14530; EC 3.1.26.5]
- 108750297: ribosome assembly protein 1 [K14536; EC 3.6.5.-]
- Ns2 (108747821): nuclear GTP-binding protein [K14537]
- Ns1 (108749256): nuclear GTP-binding protein [K14538]
- Ns3 (108756402): large subunit GTPase 1 [K14539; EC 3.6.1.-]
- Mat89Ba (108749451): U3 small nucleolar RNA-associated protein 22 [K14544]
- 108754513: ribosomal RNA-processing protein 7 [K14545]
- Wbp2 (108754718): U3 small nucleolar RNA-associated protein 5 [K14546]
- l(3)72Dn (108755454): U3 small nucleolar RNA-associated protein 4 [K14548]
- 108746792: U3 small nucleolar RNA-associated protein 15 homolog [K14549]
- l(2)05287 (108755103): NET1-associated nuclear protein 1 (U3 small nucleolar RNA-associated protein 17) [K14552]
- wcd (108756550): U3 small nucleolar RNA-associated protein 18 [K14553]
- 108753294: U3 small nucleolar RNA-associated protein 21 [K14554]
- 108753626: U3 small nucleolar RNA-associated protein 13 [K14555]
- 108756809: U3 small nucleolar RNA-associated protein 12 [K14556]
- 108752448: U3 small nucleolar RNA-associated protein MPP10 [K14559]
- 108749656: U3 small nucleolar ribonucleoprotein protein IMP3 [K14560]
- 108749879: U3 small nucleolar ribonucleoprotein protein IMP4 [K14561]
- 108749413: rRNA 2'-O-methyltransferase fibrillarin-like [K14563; EC 2.1.1.-]
- Nop56 (108746414): nucleolar protein 56 [K14564]
- nop5 (108746101): nucleolar protein 58 [K14565]
- Bka (108755682): U3 small nucleolar RNA-associated protein 24 [K14566]
- 108749761: U3 small nucleolar RNA-associated protein 14 [K14567]
- 108754497: ribosome biogenesis protein BMS1 [K14569]
- Rexo5 (108754801): putative RNA exonuclease NEF-sp [K14570; EC 3.1.-.-]
- smid (108757259): ribosome biogenesis ATPase [K14571]
- 108754058: midasin [K14572]
- 108751885: nucleolar protein 4 [K14573]
- Sbds (108757274): ribosome maturation protein SDO1 [K14574]
- 108747425: ATPase family gene 2 protein homolog A [K14575]
